Phytocassane biosynthesis

Organism: Oryza barthii
Source: Plant Reactome R-OBA-1119583; GO: diterpene phytoalexin biosynthetic process (GO:0051502)

Inferred computationally, by protein orthology, from the curated rice pathway; names of forms and residue numbers follow that pathway's proteins.

Parent pathway: Secondary metabolism

Steps:

Reaction 1: ent-copalyl diphosphate->ent-cassa-12,15-diene+diphosphate
Equation: ent-copalyl diphosphate => ent-cassa-12,15-diene + PPi
Takes place in: cytosol
Catalysed by: OBART02G21250, ent-cassa-12,15-diene synthase activity (EC 4.2.3.28)
Where:
  ent-copalyl diphosphate = 5beta,9alpha,10alpha-labda-8(20),13-dien-15-yl diphosphate

Participating genes (1): OBART02G21250